Organism: Enterococcus rotai. Proteins placed by automatic annotation (unreviewed entries).

Sub-pathway: IMP from 5-formamido-1-(5-phospho-D-ribosyl)imidazole-4-carboxamide
Step 1 of 1: IMP cyclohydrolase (EC 3.5.4.10); phosphoribosylaminoimidazolecarboxamide formyltransferase (EC 2.1.2.3). Genes: purH (ATZ35_14325, A0A0U2WSM4)
  IMP + H2O = 5-formamido-1-(5-phospho-D-ribosyl)imidazole-4-carboxamide [RHEA:18445]
  (6R)-10-formyltetrahydrofolate + 5-amino-1-(5-phospho-beta-D-ribosyl)imidazole-4-carboxamide = 5-formamido-1-(5-phospho-D-ribosyl)imidazole-4-carboxamide + (6S)-5,6,7,8-tetrahydrofolate [RHEA:22192]

Sub-pathway: N(1)-(5-phospho-D-ribosyl)glycinamide from 5-phospho-alpha-D-ribose 1-diphosphate
Step 1 of 2: amidophosphoribosyltransferase (EC 2.4.2.14). Genes: purF (ATZ35_14340, A0A0U2WX87)
  5-phospho-beta-D-ribosylamine + L-glutamate + diphosphate = 5-phospho-alpha-D-ribose 1-diphosphate + L-glutamine + H2O [RHEA:14905]
Step 2 of 2: phosphoribosylamine--glycine ligase (EC 6.3.4.13). Genes: purD (ATZ35_14320, A0A0U2LYB8)
  5-phospho-beta-D-ribosylamine + glycine + ATP = N(1)-(5-phospho-beta-D-ribosyl)glycinamide + ADP + phosphate + H(+) [RHEA:17453]

Sub-pathway: N(2)-formyl-N(1)-(5-phospho-D-ribosyl)glycinamide from N(1)-(5-phospho-D-ribosyl)glycinamide (10-formyl THF route)
Step 1 of 1: phosphoribosylglycinamide formyltransferase 1 (EC 2.1.2.2). Genes: purN (ATZ35_14330, A0A0U2XBI0)
  N(1)-(5-phospho-beta-D-ribosyl)glycinamide + (6R)-10-formyltetrahydrofolate = N(2)-formyl-N(1)-(5-phospho-beta-D-ribosyl)glycinamide + (6S)-5,6,7,8-tetrahydrofolate + H(+) [RHEA:15053]

Sub-pathway: 5-amino-1-(5-phospho-D-ribosyl)imidazole from N(2)-formyl-N(1)-(5-phospho-D-ribosyl)glycinamide
Step 1 of 2: phosphoribosylformylglycinamidine synthase (EC 6.3.5.3). Genes: purS (ATZ35_14355, A0A0U2VLC9), purL (ATZ35_14345, A0A0U2X1Q9)
  N(2)-formyl-N(1)-(5-phospho-beta-D-ribosyl)glycinamide + L-glutamine + ATP + H2O = 2-formamido-N(1)-(5-O-phospho-beta-D-ribosyl)acetamidine + L-glutamate + ADP + phosphate + H(+) [RHEA:17129]
Step 1 of 2: phosphoribosylformylglycinamidine synthase (EC 6.3.5.3); glutaminase (EC 3.5.1.2). Genes: purQ (ATZ35_14350, A0A0U2VLA2)
  N(2)-formyl-N(1)-(5-phospho-beta-D-ribosyl)glycinamide + L-glutamine + ATP + H2O = 2-formamido-N(1)-(5-O-phospho-beta-D-ribosyl)acetamidine + L-glutamate + ADP + phosphate + H(+) [RHEA:17129]
  L-glutamine + H2O = L-glutamate + NH4(+) [RHEA:15889]
Step 2 of 2: phosphoribosylformylglycinamidine cyclo-ligase (EC 6.3.3.1). Genes: purM (ATZ35_14335, A0A0U2XDR8)
  2-formamido-N(1)-(5-O-phospho-beta-D-ribosyl)acetamidine + ATP = 5-amino-1-(5-phospho-beta-D-ribosyl)imidazole + ADP + phosphate + H(+) [RHEA:23032]

Sub-pathway: 5-amino-1-(5-phospho-D-ribosyl)imidazole-4-carboxylate from 5-amino-1-(5-phospho-D-ribosyl)imidazole (N5-CAIR route)
Step 1 of 2: 5-(carboxyamino)imidazole ribonucleotide synthase (EC 6.3.4.18). Genes: purK (ATZ35_14380, A0A0U2XDP9)
  5-amino-1-(5-phospho-beta-D-ribosyl)imidazole + hydrogencarbonate + ATP = 5-carboxyamino-1-(5-phospho-D-ribosyl)imidazole + ADP + phosphate + 2 H(+) [RHEA:19317]
Step 2 of 2: 5-(carboxyamino)imidazole ribonucleotide mutase (EC 5.4.99.18). Genes: purE (ATZ35_14385, A0A0U2XI46)
  5-carboxyamino-1-(5-phospho-D-ribosyl)imidazole + H(+) = 5-amino-1-(5-phospho-D-ribosyl)imidazole-4-carboxylate [RHEA:13193]

Sub-pathway: 5-amino-1-(5-phospho-D-ribosyl)imidazole-4-carboxamide from 5-amino-1-(5-phospho-D-ribosyl)imidazole-4-carboxylate
Step 1 of 2: phosphoribosylaminoimidazolesuccinocarboxamide synthase (EC 6.3.2.6). Genes: purC (ATZ35_14360, A0A0U2XM10)
  5-amino-1-(5-phospho-D-ribosyl)imidazole-4-carboxylate + L-aspartate + ATP = (2S)-2-[5-amino-1-(5-phospho-beta-D-ribosyl)imidazole-4-carboxamido]succinate + ADP + phosphate + 2 H(+) [RHEA:22628]
Step 2 of 2: adenylosuccinate lyase (EC 4.3.2.2). Genes: ATZ35_14375 (A0A0U2VVC7)
  (2S)-2-[5-amino-1-(5-phospho-beta-D-ribosyl)imidazole-4-carboxamido]succinate = 5-amino-1-(5-phospho-beta-D-ribosyl)imidazole-4-carboxamide + fumarate [RHEA:23920]
  N(6)-(1,2-dicarboxyethyl)-AMP = fumarate + AMP [RHEA:16853]

Pathway: IMP biosynthesis via de novo pathway (purine metabolism) in Enterococcus rotai.
